D-alanine biosynthesis in Flavobacterium supellecticarium

Class: Amino-acid biosynthesis. Proteins placed by automatic annotation (unreviewed entries).

Sub-pathway: D-alanine from L-alanine
Step 1 of 1: alanine racemase (EC 5.1.1.1). Genes: E6C50_11695 (A0A4S3ZUF8)
  L-alanine = D-alanine [RHEA:20249]
